Organism: Phytophthora palmivora. Proteins placed by automatic annotation (unreviewed entries).

Sub-pathway: IMP from hypoxanthine
Step 1 of 1: hypoxanthine phosphoribosyltransferase (EC 2.4.2.8). Genes: PHPALM_14924 (A0A2P4XTQ3)
  IMP + diphosphate = hypoxanthine + 5-phospho-alpha-D-ribose 1-diphosphate [RHEA:17973]

Not placed at a step:
Other members. Genes: PHPALM_4058 (A0A2P4YKT9)

Pathway: IMP biosynthesis via salvage pathway (purine metabolism) in Phytophthora palmivora.
